A KEGG organism pathway
Organism: Eikenella exigua (Prokaryotes > Bacteria > Betaproteobacteria > Eikenella)
Derived from the reference map by orthology, which does not show that the pathway is active here.

Reaction sequence 1
1. Pyruvate + Thiamin diphosphate => 2-(alpha-Hydroxyethyl)thiamine diphosphate. Pyruvate + Thiamin diphosphate <=> 2-(alpha-Hydroxyethyl)thiamine diphosphate + CO2 (R00014, EC 1.2.4.1). Catalysed by pyruvate dehydrogenase E1 component: aceE (EZJ17_06385).
2. 2-(alpha-Hydroxyethyl)thiamine diphosphate + Enzyme N6-(lipoyl)lysine <=> [Dihydrolipoyllysine-residue acetyltransferase] S-acetyldihydrolipoyllysine + Thiamin diphosphate (R03270, EC 1.2.4.1). Catalysed by pyruvate dehydrogenase E1 component: aceE.
3. [Dihydrolipoyllysine-residue acetyltransferase] S-acetyldihydrolipoyllysine <=> Acetyl-CoA + Enzyme N6-(dihydrolipoyl)lysine. Acetyl-CoA + Enzyme N6-(dihydrolipoyl)lysine <=> CoA + [Dihydrolipoyllysine-residue acetyltransferase] S-acetyldihydrolipoyllysine (R02569, EC 2.3.1.12). Catalysed by pyruvate dehydrogenase E2 component (dihydrolipoyllysine-residue acetyltransferase): aceF (EZJ17_06375).
  Alternative to steps 1-3: Pyruvate => Acetyl-CoA. Pyruvate + CoA + NAD+ <=> Acetyl-CoA + CO2 + NADH + H+ (R00209, EC 1.2.1.104). Catalysed by pyruvate dehydrogenase E1 component: aceE; dihydrolipoyl dehydrogenase: lpdA (EZJ17_08590), lpdA (EZJ17_08920), EZJ17_09080; pyruvate dehydrogenase E2 component (dihydrolipoyllysine-residue acetyltransferase): aceF.
4. Enzyme N6-(dihydrolipoyl)lysine <=> Enzyme N6-(lipoyl)lysine. Enzyme N6-(dihydrolipoyl)lysine + NAD+ <=> Enzyme N6-(lipoyl)lysine + NADH + H+ (R07618, EC 1.8.1.4). Catalysed by dihydrolipoyl dehydrogenase: lpdA, EZJ17_09080.

Reaction sequence 2 (genes listed for only part of it)
1. Oxaloacetate => Phosphoenolpyruvate. Reaction R00431 or R00726 or R00341. No gene is listed for this step.
2. Phosphoenolpyruvate <=> 2-Phospho-D-glycerate. 2-Phospho-D-glycerate <=> Phosphoenolpyruvate + H2O (R00658, EC 4.2.1.11). Catalysed by enolase 1/2/3: EZJ17_01810.
3. 2-Phospho-D-glycerate <=> 3-Phospho-D-glycerate (R01518, EC 5.4.2.12). Catalysed by 2,3-bisphosphoglycerate-independent phosphoglycerate mutase: EZJ17_06090.
4. 3-Phospho-D-glycerate <=> 3-Phospho-D-glyceroyl phosphate. ATP + 3-Phospho-D-glycerate <=> ADP + 3-Phospho-D-glyceroyl phosphate (R01512, EC 2.7.2.3). Catalysed by phosphoglycerate kinase: EZJ17_09165.
5. 3-Phospho-D-glyceroyl phosphate <=> D-Glyceraldehyde 3-phosphate. D-Glyceraldehyde 3-phosphate + Orthophosphate + NAD+ <=> 3-Phospho-D-glyceroyl phosphate + NADH + H+ (R01061, EC 1.2.1.12). Catalysed by glyceraldehyde 3-phosphate dehydrogenase (phosphorylating): gap (EZJ17_03155).
6. D-Glyceraldehyde 3-phosphate <=> Glycerone phosphate (R01015, EC 5.3.1.1). Catalysed by triosephosphate isomerase (TIM): EZJ17_02140.
7. Glycerone phosphate + D-Glyceraldehyde 3-phosphate <=> D-Fructose 1,6-bisphosphate. D-Fructose 1,6-bisphosphate <=> Glycerone phosphate + D-Glyceraldehyde 3-phosphate (R01068, EC 4.1.2.13). Catalysed by fructose-bisphosphate aldolase, class II: EZJ17_07465; fructose-bisphosphate aldolase, class I: EZJ17_09655.
8. D-Fructose 1,6-bisphosphate => D-Fructose 6-phosphate. D-Fructose 1,6-bisphosphate + H2O <=> D-Fructose 6-phosphate + Orthophosphate (R00762, EC 3.1.3.11). Catalysed by fructose-1,6-bisphosphatase I: EZJ17_05600.

Further reactions
  alpha-D-Glucose 6-phosphate <=> D-Fructose 6-phosphate (R13199, EC 5.3.1.9). Catalysed by glucose-6-phosphate isomerase: EZJ17_09575.
  alpha-D-Glucose 6-phosphate <=> beta-D-Glucose 6-phosphate (R02739, EC 5.3.1.9). Catalysed by glucose-6-phosphate isomerase: EZJ17_09575.
  alpha-D-Glucose 6-phosphate <=> beta-D-Fructose 6-phosphate (R02740, EC 5.3.1.9). Catalysed by glucose-6-phosphate isomerase: EZJ17_09575.
  Pyruvate <=> Phosphoenolpyruvate. ATP + Pyruvate + H2O <=> AMP + Phosphoenolpyruvate + Orthophosphate (R00199, EC 2.7.9.2). Catalysed by pyruvate, water dikinase: ppsA (EZJ17_00710).
  Acetaldehyde <=> Acetate. Acetaldehyde + NAD+ + H2O <=> Acetate + NADH + H+ (R00710, EC 1.2.1.3). Catalysed by aldehyde dehydrogenase (NAD+): EZJ17_09245.
  Ethanol <=> Acetaldehyde. Ethanol + NAD+ <=> Acetaldehyde + NADH + H+ (R00754, EC 1.1.1.1). Catalysed by alcohol dehydrogenase, propanol-preferring: adhP (EZJ17_08320).
  D-Glucose 1-phosphate <=> alpha-D-Glucose 6-phosphate (R00959, EC 5.4.2.2). Catalysed by phosphomannomutase / phosphoglucomutase: EZJ17_04435.

This pathway is Glycolysis / Gluconeogenesis - Eikenella exigua.
KEGG pathway eex00010
Class: Metabolism > Carbohydrate metabolism

Modules complete in this genome
  Pyruvate oxidation, pyruvate => acetyl-CoA (M00307)
